Glyoxylate cycle in Pectobacterium atrosepticum SCRI1043

Class: Carbohydrate metabolism. Proteins placed by automatic annotation (unreviewed entries).

Sub-pathway: (S)-malate from isocitrate
Step 2 of 2: malate synthase (EC 2.3.3.9). Genes: aceB (ECA3991, Q6D010)
  glyoxylate + acetyl-CoA + H2O = (S)-malate + CoA + H(+) [RHEA:18181]
